Organism: Ceratophyllum demersum
Source: MapMan bin assignment (PLAZA 5.0)

Genes assigned to this bin (1):
- CDE06G1242

MapMan bin: Secondary metabolism > terpenoids > carotenoid biosynthesis > xanthophylls > carotenoid hydroxylase activities > carotenoid hydroxylase
Identifier: 9.1.6.2.1.4
Parent bin: Secondary metabolism > terpenoids > carotenoid biosynthesis > xanthophylls > carotenoid hydroxylase activities
